Chorismate Biosynthesis (PW406828)

Organism: Escherichia coli str. K-12 substr. MG1655
Category: Metabolic
Propagated by homology from PW000816

Description:
Chorismate is an intermediate in tyrosine, phenylalanine and tryptophan synthesis and a precursor for folic acid, ubiquinone, enterochelin and menaquinone. Three enzymes catalyze the first step in chorismate biosynthesis. Synthesis may be reduced by feedback inhibition of tyrosine, phenylalanine and tryptophan to the enzymes. The biosynthesis of chorismate starts with D-Erythrose-4-phosphate getting transformed into 3-deoxy-D-arabino-heptulosonate-7-phosphate through a phospho-2-dehydro-3-deoxyheptonate aldolase. This is followed by a 3-dehydroquinate synthase converting the 3-deoxy-D-arabino-heptulosonate-7-phosphate into a 3-dehydroquinate which in turn is conveted to 3-dehydroshikimate through a 3-dehydroquinate dehydratase. At this point 3-dehydroshikimate can be turned into Shikimic acid through 2 different reactions involving Quinate/shikimate dehydrogenase and shikimate dehydrogenase 2. Shikimic acid is phosphorylated by Shikimate kinase 2 into shikimate 3-phosphate. Shikimate 3- phophate and a phosphoenolpyruvic acid are then joined through a 3-phosphoshikimate 1-carboxyvinyltransferase to produce a 5-enoylpyruvyl-shikimate 3-phosphate while releasing a phosphate. This in turn produces our final product Chorismate through a chorismate synthase.

Proteins:
Beta-lactamase (ampC, P00811)

Compounds and other labels in the diagram:
3-Dehydroquinate; 3-dehydroshikimate; 3-deoxy-D-arabino-heptulosonate-7-phosphate; 5-enolpyruvyl-shikimate 3-phosphate; Chorismate; D-Erythrose 4-phosphate; NADP; NADPH; Phosphate; Phosphoenolpyruvic acid; Protein; Quinate; shikimate 3-phosphate; Shikimic acid